Organism: Rattus norvegicus (translated from human by orthology)
Evidence: text mining, prediction, high-throughput screens or automatic expansion of pathway diagrams; not curated as such by hand

Text-mined or predicted regulation:
- Transcription factors without a cited paper, each regulates transcription of [this gene product]: E2f4 [ARACNe-GTEx, PAZAR, DoRothEA confidence D]; Egr1, Esr1, Hnf4a, Tfap2c [PAZAR, DoRothEA confidence D]; Ets1, Srebf1, Tp63, Zhx2 [ReMap, DoRothEA confidence D]; Six5 [ENCODE-proximal]

Target: A0A8I6A9T1
Identifier: A0A8I6A9T1